Transport in Acholeplasma oculi
Subsystem of EMBL GEMs Acholeplasma oculi, a genome-scale metabolic model of Acholeplasma oculi. It holds 61 reactions and 34 genes.
The model file names no subsystems; reactions are grouped by the subsystem or pathway that their identifiers have in BiGG, VMH, KEGG or MetaCyc, so a group may be only a fragment of its pathway.

1. 2  hydroxymethyl phenol transport inout via proton symport
   H+ [extracellular space] + 2 Hydroxymethyl phenol [extracellular space] <=> H+ [cytosol] + 2 Hydroxymethyl phenol [cytosol]

2. 2 Phosphoglycolate transport inout via proton symport
   H+ [extracellular space] + 2-Phosphoglycolate [extracellular space] <=> 2-Phosphoglycolate [cytosol] + H+ [cytosol]

3. L arabinitol transport via passive diffusion
   L Arabinitol [extracellular space] <=> L Arabinitol [cytosol]

4. 4 aminobenzoate extracellular to cytosol
   4-Aminobenzoate [extracellular space] <=> 4-Aminobenzoate [cytosol]

5. L-arabinose transport via ABC system, EC 3.6.3.17
   ATP [cytosol] + H2O [cytosol] + L-Arabinose [extracellular space] => ADP [cytosol] + L-Arabinose [cytosol] + H+ [cytosol] + Phosphate [cytosol]

6. Arbutin transport via PEPPyr PTS
   Phosphoenolpyruvate [cytosol] + Arbutin [extracellular space] => Arbutin 6-phosphate [cytosol] + Pyruvate [cytosol]

7. L-aspartate transport via ABC system, EC 3.6.3.21
   ATP [cytosol] + H2O [cytosol] + L-Aspartate [extracellular space] => ADP [cytosol] + L-Aspartate [cytosol] + H+ [cytosol] + Phosphate [cytosol]

8. Calcium efflux  via ABC system, EC 3.6.3, 3.6.3.8
   ATP [cytosol] + Calcium [cytosol] + H2O [cytosol] => ADP [cytosol] + H+ [cytosol] + Phosphate [cytosol] + Calcium [extracellular space]
   Genes: WP_045749454.1

9. Cadmium transport out via ABC system, EC 3.6.3.46
   ATP [cytosol] + Cadmium [cytosol] + H2O [cytosol] => ADP [cytosol] + H+ [cytosol] + Phosphate [cytosol] + Cadmium [extracellular space]
   Genes: WP_045749172.1 or WP_045749406.1 or WP_079560700.1

10. COAt
   CoA [extracellular space] <=> CoA [cytosol]

11. Cytosine transport in via proton symport
   Cytosine [extracellular space] + H+ [extracellular space] => Cytosine [cytosol] + H+ [cytosol]

12. Copper export via ATPase, EC 3.6.3.4
   ATP [cytosol] + Cu2+ [cytosol] + H2O [cytosol] => ADP [cytosol] + H+ [cytosol] + Phosphate [cytosol] + Cu2+ [extracellular space]
   Genes: WP_045748974.1 or WP_079560682.1

13. L-cysteine transport via ABC system, EC 3.6.3.21
   ATP [cytosol] + H2O [cytosol] + L-Cysteine [extracellular space] => ADP [cytosol] + L-Cysteine [cytosol] + H+ [cytosol] + Phosphate [cytosol]

14. Dodecanoate transport via proton symport
   Dodecanoate (n-C12:0) [periplasm] + H+ [periplasm] => Dodecanoate (n-C12:0) [cytosol] + H+ [cytosol]

15. Dextrin transport in via proton symport
   H+ [extracellular space] + Dextrin [extracellular space] => H+ [cytosol] + Dextrin [cytosol]

16. Ethanesulfonate transport via ABC system
   ATP [cytosol] + H2O [cytosol] + Ethanesulfonate [extracellular space] => ADP [cytosol] + H+ [cytosol] + Phosphate [cytosol] + Ethanesulfonate [cytosol]

17. Iron (II) transport via ABC system
   ATP [cytosol] + H2O [cytosol] + Fe2+ [extracellular space] => ADP [cytosol] + Fe2+ [cytosol] + H+ [cytosol] + Phosphate [cytosol]
   Genes: WP_045749343.1

18. Folate transport via proton simport
   H+ [extracellular space] + Folate [extracellular space] <=> H+ [cytosol] + Folate [cytosol]

19. Formate transport in via proton symport
   Formate [extracellular space] + H+ [extracellular space] => Formate [cytosol] + H+ [cytosol]
   Genes: WP_052670000.1

20. D-fructose transport via PEP:Pyr PTS
   Phosphoenolpyruvate [cytosol] + D-Fructose [extracellular space] => D-Fructose 1-phosphate [cytosol] + Pyruvate [cytosol]
   Genes: WP_045749153.1 and WP_045749162.1 and WP_079560629.1

21. Fumarate reversible transport via symport
   Fumarate [extracellular space] + H+ [extracellular space] <=> Fumarate [cytosol] + H+ [cytosol]

22. Galactitol transport via PEP:Pyr PTS
   Phosphoenolpyruvate [cytosol] + Galactitol [extracellular space] => Galactitol 1-phosphate [cytosol] + Pyruvate [cytosol]

23. L-glutamate transport via ABC system, EC 3.6.3.21
   ATP [cytosol] + H2O [cytosol] + L-Glutamate [extracellular space] => ADP [cytosol] + L-Glutamate [cytosol] + H+ [cytosol] + Phosphate [cytosol]
   Genes: WP_045748829.1 and WP_045748830.1

24. L glutamate transport via proton symport  reversible
   L-Glutamate [extracellular space] + H+ [extracellular space] <=> L-Glutamate [cytosol] + H+ [cytosol]
   Genes: WP_079560575.1

25. Glucan transport via ATP transporter
   ATP [cytosol] + H2O [cytosol] + Beta-1,3/1,4-glucan (Barley, n=6, Glc beta1->3,4 Glc) [extracellular space] => ADP [cytosol] + H+ [cytosol] + Phosphate [cytosol] + Beta-1,3/1,4-glucan (Barley, n=6, Glc beta1->3,4 Glc) [cytosol]

26. Glucan transport via ATP transporter
   ATP [cytosol] + H2O [cytosol] + Beta-1,3/1,4-glucan (Barley, n=4, Glc beta1->3,4 Glc) [extracellular space] => ADP [cytosol] + H+ [cytosol] + Phosphate [cytosol] + Beta-1,3/1,4-glucan (Barley, n=4, Glc beta1->3,4 Glc) [cytosol]

27. Na+/glutamate symport
   L-Glutamate [extracellular space] + Sodium [extracellular space] => L-Glutamate [cytosol] + Sodium [cytosol]
   Genes: WP_079560575.1

28. Sn-Glycerol 3-phosphate transport via ABC system, EC 3.6.3.20
   ATP [cytosol] + H2O [cytosol] + Glycerol 3-phosphate [extracellular space] => ADP [cytosol] + Glycerol 3-phosphate [cytosol] + H+ [cytosol] + Phosphate [cytosol]
   Genes: (WP_045749937.1 and WP_045749938.1 and WP_045749939.1) or (WP_045749306.1 and WP_045749313.1 and WP_052670002.1 and WP_052670004.1)

29. Hexadecanoate transport via proton symport
   H+ [periplasm] + Hexadecanoate (n-C16:0) [periplasm] => H+ [cytosol] + Hexadecanoate (n-C16:0) [cytosol]

30. L-histidine transport via ABC system, EC 3.6.3.21
   ATP [cytosol] + H2O [cytosol] + L-Histidine [extracellular space] => ADP [cytosol] + H+ [cytosol] + L-Histidine [cytosol] + Phosphate [cytosol]

31. Hydroquinone transport inout via proton symport
   H+ [extracellular space] + Hydroquinone [extracellular space] <=> H+ [cytosol] + Hydroquinone [cytosol]

32. Indoleacetaldehyde transport  extracellular
   Indole 3 acetaldehyde [cytosol] <=> Indole 3 acetaldehyde [extracellular space]

33. L-isoleucine transport via ABC system
   ATP [cytosol] + H2O [cytosol] + L-Isoleucine [extracellular space] => ADP [cytosol] + H+ [cytosol] + L-Isoleucine [cytosol] + Phosphate [cytosol]

34. L isoleucine reversible transport via proton symport
   H+ [extracellular space] + L-Isoleucine [extracellular space] <=> H+ [cytosol] + L-Isoleucine [cytosol]

35. L leucine reversible transport via proton symport
   H+ [extracellular space] + L-Leucine [extracellular space] <=> H+ [cytosol] + L-Leucine [cytosol]

36. L LACt3
   L-Lactate [cytosol] + H+ [extracellular space] => H+ [cytosol] + L-Lactate [extracellular space]

37. Laminoribiose transport via ABC-transporter
   ATP [cytosol] + H2O [cytosol] + Laminaribiose [extracellular space] => ADP [cytosol] + H+ [cytosol] + Phosphate [cytosol] + Laminaribiose [cytosol]

38. Maltose transport via ABC system, EC 3.6.3.19
   ATP [cytosol] + H2O [cytosol] + Maltose [extracellular space] => ADP [cytosol] + H+ [cytosol] + Maltose [cytosol] + Phosphate [cytosol]
   Genes: WP_045749306.1 and WP_045749313.1 and WP_052670002.1 and WP_052670004.1

39. MAN1P transport inout via proton symport
   H+ [extracellular space] + D-Mannose 1-phosphate [extracellular space] <=> H+ [cytosol] + D-Mannose 1-phosphate [cytosol]

40. MAN6P transport inout via proton symport
   H+ [extracellular space] + D-Mannose 6-phosphate [extracellular space] <=> H+ [cytosol] + D-Mannose 6-phosphate [cytosol]

41. L-methionine transport via ABC system
   ATP [cytosol] + H2O [cytosol] + L-Methionine [extracellular space] => ADP [cytosol] + H+ [cytosol] + L-Methionine [cytosol] + Phosphate [cytosol]
   Genes: WP_045749092.1 and WP_045749093.1 and WP_045749094.1

42. L methionine R oxide transport via ABC system
   ATP [cytosol] + H2O [cytosol] + L methionine R oxide [extracellular space] => ADP [cytosol] + H+ [cytosol] + Phosphate [cytosol] + L methionine R oxide [cytosol]
   Genes: WP_045749092.1 and WP_045749093.1 and WP_045749094.1

43. Magnesium transport in/out via permease (no H+)
   Magnesium [extracellular space] => Magnesium [cytosol]
   Genes: WP_045749117.1

44. Octadecanoate transport via proton symport
   H+ [periplasm] + Octadecanoate (n-C18:0) [periplasm] => H+ [cytosol] + Octadecanoate (n-C18:0) [cytosol]

45. Octadecenoate transport via proton symport
   H+ [periplasm] + Octadecenoate (n-C18:1) [periplasm] => H+ [cytosol] + Octadecenoate (n-C18:1) [cytosol]

46. Ornithine transport in via proton symport
   H+ [extracellular space] + L Ornithine [extracellular space] => H+ [cytosol] + L Ornithine [cytosol]

47. PACt2r
   H+ [extracellular space] + Phenylacetic acid [extracellular space] <=> H+ [cytosol] + Phenylacetic acid [cytosol]

48. Phosphate transport via ABC system, EC 3.6.3.27
   ATP [cytosol] + H2O [cytosol] + Phosphate [extracellular space] => ADP [cytosol] + H+ [cytosol] + 2 Phosphate [cytosol]
   Genes: WP_045748765.1 or (WP_045748763.1 and WP_045748764.1 and WP_045748765.1 and WP_052669861.1)

49. L-proline transport via ABC system
   ATP [cytosol] + H2O [cytosol] + L-Proline [extracellular space] => ADP [cytosol] + H+ [cytosol] + Phosphate [cytosol] + L-Proline [cytosol]

50. Riboflavin transport in via proton symport
   H+ [extracellular space] + Riboflavin [extracellular space] => H+ [cytosol] + Riboflavin [cytosol]
   Genes: WP_045749565.1

51. Salicin transport via PEP:Pyr PTS
   Phosphoenolpyruvate [cytosol] + Salicin [extracellular space] => Pyruvate [cytosol] + Salicin 6-phosphate [cytosol]

52. Sucrose transport via PEP:Pyr PTS
   Phosphoenolpyruvate [cytosol] + Sucrose [extracellular space] => Pyruvate [cytosol] + Sucrose 6-phosphate [cytosol]

53. Sulfate transport via ABC system, EC 3.6.3.25
   ATP [cytosol] + H2O [cytosol] + Sulfate [extracellular space] => ADP [cytosol] + H+ [cytosol] + Phosphate [cytosol] + Sulfate [cytosol]

54. Trehalose transport via PEP:Pyr PTS, EC 2.7.1.69
   Phosphoenolpyruvate [cytosol] + Trehalose [extracellular space] => Pyruvate [cytosol] + Alpha,alpha'-Trehalose 6-phosphate [cytosol]

55. Tetradecanoate transport via proton symport
   H+ [periplasm] + Tetradecanoate (n-C14:0) [periplasm] => H+ [cytosol] + Tetradecanoate (n-C14:0) [cytosol]

56. Uracil transport in via proton symport
   H+ [extracellular space] + Uracil [extracellular space] => H+ [cytosol] + Uracil [cytosol]
   Genes: WP_045748701.1

57. L valine reversible transport via proton symport
   H+ [extracellular space] + L-Valine [extracellular space] <=> H+ [cytosol] + L-Valine [cytosol]

58. Xylotriose ABC transport
   ATP [cytosol] + H2O [cytosol] + Xylotriose [extracellular space] => ADP [cytosol] + H+ [cytosol] + Phosphate [cytosol] + Xylotriose [cytosol]

59. Xylobiose ABC transport
   ATP [cytosol] + H2O [cytosol] + Xylobiose [extracellular space] => ADP [cytosol] + H+ [cytosol] + Phosphate [cytosol] + Xylobiose [cytosol]

60. Cobalt transport via ABC system
   ATP [cytosol] + H2O [cytosol] + Co2+ [extracellular space] => ADP [cytosol] + Co2+ [cytosol] + H+ [cytosol] + Phosphate [cytosol]
   Genes: WP_045749820.1 and WP_045749821.1 and WP_052670133.1

61. Cobalt (Co+2) transport via diffusion (extracellular to cytoplasm)
   Co2+ [cytosol] <=> Co2+ [extracellular space]